Various types of N-glycan biosynthesis - Phodopus roborovskii (desert hamster)
KEGG pathway prob00513
Organism: Phodopus roborovskii (desert hamster) (Eukaryotes > Animals > Mammals > Rodents)
The steps and any description are KEGG's general ones. This genome's genes are matched to them by orthology.
Class: Metabolism > Glycan biosynthesis and metabolism

Reactions
* (Glc)3 (GlcNAc)2 (Man)9 (PP-Dol)1 + Protein asparagine => Dolichyl diphosphate + (Glc)3 (GlcNAc)2 (Man)9 (Asn)1. Protein asparagine + G00008 <=> Dolichyl diphosphate + G00009 (R05976, EC 2.4.99.18). Catalysed by dolichyl-diphosphooligosaccharide---protein glycosyltransferase: Stt3a (127231513), Stt3b (127234937); dolichyl-diphosphooligosaccharide---protein glycosyltransferase subunit 1 (ribophorin I): Rpn1 (127235983); dolichyl-diphosphooligosaccharide---protein glycosyltransferase subunit 2 (ribophorin II): Rpn2 (127224635); dolichyl-diphosphooligosaccharide---protein glycosyltransferase subunit DAD1/OST2: Dad1 (127230427); dolichyl-diphosphooligosaccharide---protein glycosyltransferase subunit DDOST/WBP1: Ddost (127213307); dolichyl-diphosphooligosaccharide---protein glycosyltransferase subunit MAGT1/TUSC3: Magt1 (127217679), Tusc3 (127220439); oligosaccharyltransferase complex subunit OSTC: Ostc (127223030); transmembrane protein 258: Tmem258 (127228843); dolichyl-diphosphooligosaccharide--protein glycosyltransferase subunit KCP2: Krtcap2 (127233065).
* (GlcNAc)2 (Man)9 (Asn)1 => (GlcNAc)2 (Man)8 (Asn)1. H2O + G00011 <=> D-Mannose + G10694 (R06722, EC 3.2.1.209). Catalysed by endoplasmic reticulum Man9GlcNAc2 1,2-alpha-mannosidase: Man1b1 (127222589).
* (GlcNAc)2 (Man)8 (Asn)1 => (GlcNAc)2 (Man)5 (Asn)1. G10694 + 3 H2O <=> G00012 + 3 D-Mannose (R12479, EC 3.2.1.113). Catalysed by mannosyl-oligosaccharide alpha-1,2-mannosidase: Man1c1 (127213395), Man1a1 (127215118), Man1a2 (127232879).
* (GlcNAc)2 (Man)5 (Asn)1 => (GlcNAc)3 (Man)5 (Asn)1. UDP-N-acetyl-D-glucosamine + G00012 <=> UDP + G00013 (R05983, EC 2.4.1.101). Catalysed by alpha-1,3-mannosyl-glycoprotein beta-1,2-N-acetylglucosaminyltransferase: Mgat1 (127219372).
* (GlcNAc)3 (Man)5 (Asn)1 => (GlcNAc)3 (Man)3 (Asn)1. G00013 + 2 H2O <=> G00014 + 2 alpha-D-Mannose (R05984, EC 3.2.1.114). Catalysed by alpha-mannosidase II: Man2a1 (127226754), Man2a2 (127238075).
* (GlcNAc)3 (Man)3 (Asn)1 => (GlcNAc)4 (Man)3 (Asn)1. UDP-N-acetyl-D-glucosamine + G00014 <=> UDP + G00015 (R05985, EC 2.4.1.143). Catalysed by alpha-1,6-mannosyl-glycoprotein beta-1,2-N-acetylglucosaminyltransferase: Mgat2 (127230637).
* (GlcNAc)4 (Man)3 (Asn)1 => Core fucose. GDP-L-fucose + G00015 <=> GDP + Core fucose (R05988, EC 2.4.1.68). Catalysed by glycoprotein 6-alpha-L-fucosyltransferase: Fut8 (127230722).
* Core fucose => (Gal)2 (GlcNAc)4 (LFuc)1 (Man)3 (Asn)1. 2 UDP-D-galactose + Core fucose <=> 2 UDP + G00017 (R05989, EC 2.4.1.38). Catalysed by beta-1,4-galactosyltransferase 1: B4galt1 (127224511); beta-1,4-galactosyltransferase 2: B4galt2 (127225239); beta-1,4-galactosyltransferase 3: B4galt3 (127223572).
* (GlcNAc)3 (Man)3 (Asn)1 => (GlcNAc)3 (LFuc)1 (Man)3 (Asn)1. GDP-L-fucose + G00014 <=> GDP + G10770 (R09319, EC 2.4.1.68). Catalysed by glycoprotein 6-alpha-L-fucosyltransferase: Fut8.
* (Gal)1 (GlcNAc)3 (LFuc)1 (Man)3 (Asn)1 => (Gal)1 (GlcNAc)2 (LFuc)1 (Man)3 (Asn)1. G13057 + H2O <=> N-Acetyl-D-glucosamine + G13058 (R09323, EC 3.2.1.52). Catalysed by hexosaminidase: Hexd (127220662).
* UDP-N-acetyl-D-glucosamine + N-Acetyl-D-glucosaminyldiphosphodolichol <=> UDP + N,N'-Chitobiosyldiphosphodolichol (R05970, EC 2.4.1.141). Catalysed by beta-1,4-N-acetylglucosaminyltransferase: Alg13 (127217995); beta-1,4-N-acetylglucosaminyltransferase: Alg14 (127223084).
* GDP-D-mannose + N,N'-Chitobiosyldiphosphodolichol <=> GDP + G00003 (R05972, EC 2.4.1.142). Catalysed by beta-1,4-mannosyltransferase: Alg1 (127219642).
* GDP-D-mannose + G00003 <=> GDP + G00004 (R05973, EC 2.4.1.132). Catalysed by alpha-1,3/alpha-1,6-mannosyltransferase: Alg2 (127224671).
* UDP-N-acetyl-D-glucosamine + G00015 <=> UDP + G00020 (R05987, EC 2.4.1.145). Catalysed by alpha-1,3-mannosylglycoprotein beta-1,4-N-acetylglucosaminyltransferase A/B: Mgat4b (127219336), Mgat4d (127229862), Mgat4a (127236757).
* G00005 + GDP-D-mannose <=> G10526 + GDP (R06127, EC 2.4.1.131). Catalysed by alpha-1,2-mannosyltransferase: Alg11 (127220318).
* G10526 + GDP-D-mannose <=> G00006 + GDP (R06128, EC 2.4.1.131). Catalysed by alpha-1,2-mannosyltransferase: Alg11.
* GDP-D-mannose + G00004 <=> GDP + G00005 (R06238, EC 2.4.1.257). Catalysed by alpha-1,3/alpha-1,6-mannosyltransferase: Alg2.
* Dolichyl phosphate D-mannose + G00006 <=> Dolichyl phosphate + G10595 (R06258, EC 2.4.1.258). Catalysed by alpha-1,3-mannosyltransferase: Alg3 (127226971).
* Dolichyl phosphate D-mannose + G10596 <=> Dolichyl phosphate + G10597 (R06260, EC 2.4.1.260). Catalysed by alpha-1,6-mannosyltransferase: Alg12 (127225929).
* Dolichyl phosphate D-mannose + G10597 <=> Dolichyl phosphate + G00007 (R06261, EC 2.4.1.261). Catalysed by alpha-1,2-mannosyltransferase: Alg9 (127231724).

Interactions and regulation (reference wiring, genes placed by orthology)
* Key: -> activation, -| inhibition, => induced expression, =| repressed expression, --- binding, -+- dissociation, ..> indirect effect, -/- lost interaction, ... state change.
* Man1b1 is linked to Man1c1/Man1a1/Man1a2 (relation type not given)
* Man1c1/Man1a1/Man1a2 is linked to Mgat1 (relation type not given)
* Mgat1 is linked to Man2a1/Man2a2 (relation type not given)
* Man2a1/Man2a2 is linked to Mgat2 (relation type not given)

Other genes on the map
* St3gal3 (127225245): CMP-N-acetylneuraminate-beta-1,4-galactoside alpha-2,3-sialyltransferase isoform X1 [K00781; EC 2.4.3.6]
* B4galnt3 (127236255): beta-1,4-N-acetylgalactosaminyltransferase 3 [K09656; EC 2.4.1.244]
* B4galnt4 (127228519): N-acetyl-beta-glucosaminyl-glycoprotein 4-beta-N-acetylgalactosaminyltransferase 1 isoform X1 [K09657; EC 2.4.1.244]
* Chst8 (127238641): carbohydrate 4-sulfotransferase 8 [K09672; EC 2.8.2.-]
* Chst9 (127235036): carbohydrate 4-sulfotransferase 9 [K09673; EC 2.8.2.-]
* Hexb (127221103): beta-hexosaminidase subunit beta [K12373; EC 3.2.1.52]
* Hexa (127231834): beta-hexosaminidase subunit alpha isoform X1 [K12373; EC 3.2.1.52]
* Mgat4c (127237987): alpha-1,3-mannosyl-glycoprotein 4-beta-N-acetylglucosaminyltransferase C [K13748; EC 2.4.1.201, 2.4.1.145]

Modules complete in this genome
* N-glycosylation by oligosaccharyltransferase (M00072)
